Phytohormone action > signalling peptides > CRP (cysteine-rich-peptide) category > RALF/RALFL-peptide activity > RALF-peptide receptor (CrRLK1L)
Zoysia japonica ssp. nagirizaki, MapMan bin assignment (PLAZA 5.0)

Identifier: 11.10.2.4.2
Parent bin: Phytohormone action > signalling peptides > CRP (cysteine-rich-peptide) category > RALF/RALFL-peptide activity

Genes assigned to this bin (5):
- Zjn_sc00003.1.g01320.1.sm.mk
- Zjn_sc00004.1.g10300.1.sm.mk
- Zjn_sc00014.1.g04990.1.sm.mk
- Zjn_sc00016.1.g05750.1.am.mk
- Zjn_sc00075.1.g00780.1.cf.mkhc
